Pathway: Lysosome - Geotrypetes seraphini (Gaboon caecilian)
KEGG pathway gsh04142
Organism: Geotrypetes seraphini (Gaboon caecilian) (Eukaryotes > Animals > Amphibians > Gymnophiona)
Genes are placed on KEGG's reference pathway by orthology. The organism may not use every step.
Class: Cellular Processes > Transport and catabolism

Genes:
PIKFYVE (117361584): 1-phosphatidylinositol 3-phosphate 5-kinase isoform X1 [K00921; EC 2.7.1.150]
117358694: lysosomal acid lipase\/cholesteryl ester hydrolase-like isoform X1 [K01052; EC 3.1.1.13]
PPT2 (117346512): lysosomal thioesterase PPT2 isoform X1 [K01074; EC 3.1.2.22]
PPT1 (117365345): palmitoyl-protein thioesterase 1 isoform X1 [K01074; EC 3.1.2.22]
NAGPA (117348896): N-acetylglucosamine-1-phosphodiester alpha-N-acetylglucosaminidase [K01125; EC 3.1.4.45]
GALNS (117359132): N-acetylgalactosamine-6-sulfatase isoform X3 [K01132; EC 3.1.6.4]
ARSA (117367170): arylsulfatase A isoform X1 [K01134; EC 3.1.6.8]
ARSB (117353516): arylsulfatase B [K01135; EC 3.1.6.12]
IDS (117361641): iduronate 2-sulfatase [K01136; EC 3.1.6.13]
GNS (117362147): N-acetylglucosamine-6-sulfatase [K01137; EC 3.1.6.14]
DNASE2B (117346927): deoxyribonuclease-2-beta [K01158; EC 3.1.22.1]
DNASE2 (117350419): deoxyribonuclease-2-alpha [K01158; EC 3.1.22.1]
NEU1 (117346001): sialidase-1 [K01186; EC 3.2.1.18]
117360984: alpha-galactosidase A-like [K01189; EC 3.2.1.22]
GLA (117360986): alpha-galactosidase A [K01189; EC 3.2.1.22]
MANBA (117365921): beta-mannosidase [K01192; EC 3.2.1.25]
GUSB (117349154): beta-glucuronidase [K01195; EC 3.2.1.31]
117347537: LOW QUALITY PROTEIN: hyaluronidase-2-like [K01197; EC 3.2.1.35]
117351284: hyaluronidase-1-like isoform X1 [K01197; EC 3.2.1.35]
117351285: hyaluronidase-3-like [K01197; EC 3.2.1.35]
117351342: hyaluronidase-2 [K01197; EC 3.2.1.35]
117351398: hyaluronidase-1-like [K01197; EC 3.2.1.35]
117351419: hyaluronidase-4-like isoform X1 [K01197; EC 3.2.1.35]
117366886: hyaluronidase PH-20-like [K01197; EC 3.2.1.35]
117366966: hyaluronidase-4-like [K01197; EC 3.2.1.35]
117366969: hyaluronidase-like isoform X1 [K01197; EC 3.2.1.35]
GBA1 (117350236): lysosomal acid glucosylceramidase isoform X1 [K01201; EC 3.2.1.45]
GALC (117364141): galactocerebrosidase isoform X1 [K01202; EC 3.2.1.46]
NAGA (117369301): alpha-N-acetylgalactosaminidase isoform X1 [K01204; EC 3.2.1.49]
NAGLU (117347693): alpha-N-acetylglucosaminidase [K01205; EC 3.2.1.50]
FUCA2 (117357887): plasma alpha-L-fucosidase isoform X1 [K01206; EC 3.2.1.51]
FUCA1 (117365886): tissue alpha-L-fucosidase isoform X1 [K01206; EC 3.2.1.51]
IDUA (117346675): alpha-L-iduronidase isoform X1 [K01217; EC 3.2.1.76]
CTSC (117362607): dipeptidyl peptidase 1 [K01275; EC 3.4.14.1]
TPP1 (117362881): tripeptidyl-peptidase 1 isoform X1 [K01279; EC 3.4.14.9]
117349593: granzyme H-like [K01319; EC 3.4.21.20]
CTSB (117356383): cathepsin B [K01363; EC 3.4.22.1]
117347998: ervatamin-C-like [K01365; EC 3.4.22.15]
117348031: ervatamin-B-like [K01365; EC 3.4.22.15]
117348427: cathepsin L1-like [K01365; EC 3.4.22.15]
CTSL (117351810): procathepsin L [K01365; EC 3.4.22.15]
117364431: cathepsin L1-like isoform X1 [K01365; EC 3.4.22.15]
CTSH (117348571): pro-cathepsin H [K01366; EC 3.4.22.16]
CTSS (117350278): cathepsin S [K01368; EC 3.4.22.27]
LGMN (117363471): legumain [K01369; EC 3.4.22.34]
CTSK (117350538): cathepsin K isoform X1 [K01371; EC 3.4.22.38]
117350800: cathepsin K-like [K01371; EC 3.4.22.38]
CTSO (117359062): cathepsin O isoform X1 [K01374; EC 3.4.22.42]
CTSD (117352020): cathepsin D [K01379; EC 3.4.23.5]
CTSE (117347862): cathepsin E [K01382; EC 3.4.23.34]
117364069: cathepsin E-B-like isoform X1 [K01382; EC 3.4.23.34]
117351867: N(4)-(Beta-N-acetylglucosaminyl)-L-asparaginase-like [K01444; EC 3.5.1.26]
AGA (117359716): N(4)-(beta-N-acetylglucosaminyl)-L-asparaginase [K01444; EC 3.5.1.26]
SGSH (117368088): N-sulfoglucosamine sulfohydrolase isoform X1 [K01565; EC 3.10.1.1]
ATP6V1H (117353543): V-type H+-transporting ATPase subunit H [K02144]
117350568: V-type proton ATPase catalytic subunit A-like [K02145; EC 7.1.2.2]
ATP6V1A (117359358): V-type proton ATPase catalytic subunit A [K02145; EC 7.1.2.2]
ATP6V0D2 (117355448): V-type H+-transporting ATPase subunit d [K02146]
117359286: V-type H+-transporting ATPase subunit d [K02146]
ATP6V1B1 (117355384): V-type H+-transporting ATPase subunit B [K02147]
ATP6V1B2 (117362529): V-type H+-transporting ATPase subunit B [K02147]
ATP6V1C1 (117354425): V-type H+-transporting ATPase subunit C [K02148]
ATP6V1C2 (117357929): V-type H+-transporting ATPase subunit C [K02148]
ATP6V1D (117363807): V-type H+-transporting ATPase subunit D [K02149]
ATP6V1E1 (117363660): V-type H+-transporting ATPase subunit E [K02150]
ATP6V1F (117367306): V-type H+-transporting ATPase subunit F [K02151]
ATP6V1G3 (117346508): V-type H+-transporting ATPase subunit G [K02152]
ATP6V1G2 (117346831): V-type H+-transporting ATPase subunit G [K02152]
ATP6V1G1 (117368697): V-type H+-transporting ATPase subunit G [K02152]
ATP6V0E1 (117351788): V-type H+-transporting ATPase subunit e [K02153]
117359518: V-type H+-transporting ATPase subunit e [K02153]
ATP6V0A1 (117347853): V-type H+-transporting ATPase subunit a [K02154]
TCIRG1 (117348420): V-type H+-transporting ATPase subunit a [K02154]
ATP6V0A4 (117364115): V-type H+-transporting ATPase subunit a [K02154]
ATP6V0A2 (117364640): V-type H+-transporting ATPase subunit a [K02154]
ATP6V0C (117369415): V-type H+-transporting ATPase 16kDa proteolipid subunit [K02155]
ATP6V0B (117346764): V-type H+-transporting ATPase 21kDa proteolipid subunit [K03661]
ATP6AP1 (117349369): V-type H+-transporting ATPase S1 subunit [K03662]
117366379: V-type H+-transporting ATPase S1 subunit [K03662]
LAMTOR3 (117366037): ragulator complex protein LAMTOR3 [K04370]
CLTA (117347261): clathrin light chain A isoform X1 [K04644]
CLTB (117351877): clathrin light chain B [K04645]
CLTC (117348811): clathrin heavy chain 1 [K04646]
CLTCL1 (117364796): clathrin heavy chain 2 isoform X1 [K04646]
MCOLN1 (117350704): mucolipin 1 [K04992]
MCOLN2 (117346875): mucolipin 2 [K04993]
MCOLN3 (117346644): mucolipin 3 [K04994]
CLCN7 (117345533): H(+)/Cl(-) exchange transporter 7 isoform X1 [K05016]
TLR3 (117360113): toll-like receptor 3 isoform X1 [K05401]
117351405: toll-like receptor 7 [K05404]
TLR7 (117362922): toll-like receptor 7 [K05404]
ABCA2 (117367355): ATP-binding cassette sub-family A member 2 isoform X1 [K05642]
ABCA5 (117368693): cholesterol transporter ABCA5 isoform X1 [K05648]
ABCB9 (117364744): ABC-type oligopeptide transporter ABCB9 [K05656]
PLA2G15 (117358894): group XV phospholipase A2 isoform X1 [K06129; EC 3.1.1.5]
CD63 (117357321): CD63 antigen [K06497]
LAMP2 (117360615): lysosome-associated membrane glycoprotein 2 isoform X1 [K06528]
LAMP1 (117362774): lysosome-associated membrane glycoprotein 1 [K06528]
CD164 (117357570): sialomucin core protein 24 [K06546]
LAMP3 (117366717): lysosome-associated membrane glycoprotein 3 isoform X1 [K06562]
IGF2R (117356509): cation-independent mannose-6-phosphate receptor [K06564]
MTOR (117349375): serine/threonine-protein kinase mTOR isoform X1 [K07203; EC 2.7.11.1]
RPTOR (117367498): regulatory-associated protein of mTOR isoform X1 [K07204]
117349240: ras-related protein Rab-7a-like isoform X1 [K07897; EC 3.6.5.2]
RAB7A (117351131): ras-related protein Rab-7a [K07897; EC 3.6.5.2]
ARL8A (117347748): ADP-ribosylation factor-like protein 8A [K07955]
ARL8B (117351170): ADP-ribosylation factor-like protein 8B isoform X2 [K07955]
117366967: ADP-ribosylation factor-like protein 8B-A isoform X1 [K07955]
SLC2A6 (117368715): solute carrier family 2, facilitated glucose transporter member 6 [K08144]
GNPTAB (117364276): N-acetylglucosamine-1-phosphotransferase subunits alpha\/beta isoform X1 [K08239; EC 2.7.8.17]
MLST8 (117369222): target of rapamycin complex subunit LST8 [K08266]
117355628: biogenesis of lysosome-related organelles complex 1 subunit 4-like [K08366]
STX17 (117353566): syntaxin-17 [K08491]
SNAP29 (117365783): synaptosomal-associated protein 29 [K08509]
VAMP8 (117362624): vesicle-associated membrane protein 8 [K08512]
VAMP7 (117361090): vesicle-associated membrane protein 7 [K08515]
CTSZ (117369013): cathepsin Z [K08568; EC 3.4.18.1]
117364971: cathepsin W [K08569; EC 3.4.22.-]
TFE3 (117349474): transcription factor E3 [K09105]
MITF (117351427): microphthalmia-associated transcription factor [K09455]
GNPTG (117369208): N-acetylglucosamine-1-phosphate transferase, gamma subunit [K10087]
M6PR (117350017): cation-dependent mannose-6-phosphate receptor [K10089]
TLR9 (117351397): toll-like receptor 9 [K10161]
TLR8 (117361899): toll-like receptor 8 [K10170]
HGSNAT (117346072): heparan-alpha-glucosaminide N-acetyltransferase isoform X1 [K10532; EC 2.3.1.78]
TELO2 (117345652): telomere length regulation protein [K11137]
AP2A2 (117352123): AP-2 complex subunit alpha-2 isoform X1 [K11824]
AP2A1 (117367934): AP-2 complex subunit alpha-1 isoform X1 [K11824]
AP2B1 (117349121): AP-2 complex subunit beta isoform X1 [K11825]
AP2M1 (117366989): LOW QUALITY PROTEIN: AP-2 complex subunit mu [K11826]
AP2S1 (117366185): AP-2 complex subunit sigma [K11827]
SLC17A5 (117357487): sialin [K12301]
ENTPD4 (117362732): ectonucleoside triphosphate diphosphohydrolase 4 isoform X1 [K12305; EC 3.6.1.6]
MFSD8 (117357828): major facilitator superfamily domain-containing protein 8 isoform X1 [K12307]
117353909: LOW QUALITY PROTEIN: beta-galactosidase-like [K12309; EC 3.2.1.23]
CTBS (117346793): di-N-acetylchitobiase [K12310; EC 3.2.1.-]
MAN2B1 (117365314): lysosomal alpha-mannosidase isoform X1 [K12311; EC 3.2.1.24]
GAA (117368209): lysosomal alpha-glucosidase [K12316; EC 3.2.1.20]
117368825: lysosomal alpha-glucosidase-like [K12316; EC 3.2.1.20]
SLC11A1 (117361524): natural resistance-associated macrophage protein 1 isoform X1 [K12347]
ASAH1 (117360289): acid ceramidase [K12348; EC 3.5.1.23]
SMPD1 (117362333): sphingomyelin phosphodiesterase [K12350; EC 3.1.4.12]
CLN6 (117348247): ceroid-lipofuscinosis neuronal protein 6 [K12359]
CLN8 (117357508): protein CLN8 [K12360]
HEXA (117348004): beta-hexosaminidase subunit alpha isoform X1 [K12373; EC 3.2.1.52]
HEXB (117352908): LOW QUALITY PROTEIN: beta-hexosaminidase subunit beta [K12373; EC 3.2.1.52]
117359496: prosaposin-like isoform X1 [K12382]
GM2A (117351873): ganglioside GM2 activator [K12383]
SCARB2 (117345564): lysosome membrane protein 2 [K12384]
NPC1 (117355389): NPC intracellular cholesterol transporter 1 [K12385]
LAPTM4B (117353815): lysosomal-associated transmembrane protein [K12387]
LAPTM4A (117356954): lysosomal-associated transmembrane protein [K12387]
117364406: lysosomal-associated transmembrane protein [K12387]
LAPTM5 (117364584): lysosomal-associated transmembrane protein [K12387]
SORT1 (117347346): sortilin [K12388]
CLN3 (117361267): battenin [K12389]
CLN5 (117363026): ceroid-lipofuscinosis neuronal protein 5 [K12390]
AP1G2 (117350758): AP-1 complex subunit gamma-like 2 [K12391]
AP1G1 (117359393): AP-1 complex subunit gamma-1 isoform X1 [K12391]
AP1B1 (117365530): AP-1 complex subunit beta-1 [K12392]
AP1M2 (117350593): AP-1 complex subunit mu-2 [K12393]
117364758: AP-1 complex subunit mu-1 [K12393]
AP1S1 (117349965): AP-1 complex subunit sigma-1A [K12394]
AP1S2 (117362338): AP-1 complex subunit sigma-2 isoform X1 [K12394]
AP1S3 (117366904): AP-1 complex subunit sigma-3 [K12395]
AP3D1 (117364882): AP-3 complex subunit delta-1 isoform X1 [K12396]
AP3B2 (117348652): AP-3 complex subunit beta-2 isoform X1 [K12397]
AP3B1 (117353462): AP-3 complex subunit beta-1 isoform X1 [K12397]
AP3M1 (117359277): AP-3 complex subunit mu-1 [K12398]
AP3M2 (117362636): AP-3 complex subunit mu-2 [K12398]
AP3S2 (117347964): AP-3 complex subunit sigma-2 isoform X1 [K12399]
AP3S1 (117352565): AP-3 complex subunit sigma-1 isoform X1 [K12399]
AP4E1 (117348343): AP-4 complex subunit epsilon-1 isoform X1 [K12400]
AP4B1 (117347238): AP-4 complex subunit beta-1 isoform X1 [K12401]
AP4M1 (117349995): AP-4 complex subunit mu-1 isoform X1 [K12402]
AP4S1 (117363367): AP-4 complex subunit sigma-1 isoform X1 [K12403]
GGA1 (117353693): ADP-ribosylation factor-binding protein GGA1 isoform X1 [K12404]
GGA3 (117367923): ADP-ribosylation factor-binding protein GGA3 isoform X1 [K12404]
117345753: lysosomal protective protein-like [K13289; EC 3.4.16.5]
117368873: lysosomal protective protein-like [K13289; EC 3.4.16.5]
SUMF1 (117351301): formylglycine-generating enzyme isoform X1 [K13444; EC 1.8.3.7]
TPCN2 (117352365): two pore calcium channel protein 2 [K14077]
117351497: proton-coupled amino acid transporter 1-like isoform X1 [K14209]
117351842: proton-coupled amino acid transporter 1-like [K14209]
SLC36A4 (117362358): neutral amino acid uniporter 4 isoform X1 [K14209]
ACP5 (117349575): tartrate-resistant acid phosphatase type 5 [K14379; EC 3.1.3.2]
ACP2 (117352283): lysosomal acid phosphatase [K14410; EC 3.1.3.2]
SLC15A3 (117347955): solute carrier family 15 member 3 [K14638]
SLC15A4 (117365682): solute carrier family 15 member 4 isoform X1 [K14638]
SLC38A9 (117354181): neutral amino acid transporter 9 isoform X1 [K14995]
SLC29A1 (117356841): equilibrative nucleoside transporter 1 [K15014]
SLC29A3 (117360026): equilibrative nucleoside transporter 3 isoform X1 [K15014]
SLC29A2 (117365330): equilibrative nucleoside transporter 2 isoform X1 [K15014]
TFEB (117347435): transcription factor EB [K15590]
AKT1S1 (117367815): proline-rich AKT1 substrate 1 [K16184]
117361414: Ras-related GTP-binding protein A/B [K16185]
RRAGD (117356659): Ras-related GTP-binding protein C/D [K16186]
RRAGC (117366019): Ras-related GTP-binding protein C/D [K16186]
LAMTOR5 (117364962): ragulator complex protein LAMTOR5 [K16344]
BLOC1S2 (117358826): biogenesis of lysosome-related organelles complex 1 subunit 2 [K16750]
TPCN1 (117365418): two pore calcium channel protein 1 [K16896]
VPS26B (117347405): vacuolar protein sorting-associated protein 26B [K18466]
VPS26A (117359463): vacuolar protein sorting-associated protein 26A isoform X1 [K18466]
VPS29 (117364774): vacuolar protein sorting-associated protein 29 isoform X1 [K18467]
VPS35 (117359250): vacuolar protein sorting-associated protein 35 isoform X1 [K18468]
AP5B1 (117348947): AP-5 complex subunit beta-1 [K19022]
AP5S1 (117355260): AP-5 complex subunit sigma-1 [K19024]
AP5Z1 (117345695): AP-5 complex subunit zeta-1 [K19025]
SPG11 (117348096): spatacsin [K19026]
ZFYVE26 (117363545): zinc finger FYVE domain-containing protein 26 [K19027]
117345669: lipopolysaccharide-induced tumor necrosis factor-alpha factor homolog [K19363]
117345670: LITAF domain-containing protein-like [K19363]
LITAF (117368903): lipopolysaccharide-induced tumor necrosis factor-alpha factor [K19363]
VPS13C (117348257): intermembrane lipid transfer protein VPS13C isoform X1 [K19525]
VPS13A (117351580): intermembrane lipid transfer protein VPS13A isoform X1 [K19525]
SNAPIN (117349874): SNARE-associated protein Snapin [K20002]
OSBPL2 (117345438): oxysterol-binding protein-related protein 2 isoform X1 [K20174]
OSBPL1A (117355383): oxysterol-binding protein-related protein 1 isoform X1 [K20174]
VPS11 (117347747): vacuolar protein sorting-associated protein 11 homolog isoform X1 [K20179]
VPS16 (117360652): vacuolar protein sorting-associated protein 16 homolog isoform X1 [K20180]
VPS18 (117364036): vacuolar protein sorting-associated protein 18 homolog isoform X1 [K20181]
VPS33A (117365420): vacuolar protein sorting-associated protein 33A isoform X1 [K20182]
VPS39 (117363537): vam6/Vps39-like protein [K20183]
VPS41 (117353834): vacuolar protein sorting-associated protein 41 homolog [K20184]
BLOC1S1 (117356471): biogenesis of lysosome-related organelles complex 1 subunit 1 [K20185]
BLOC1S3 (117365116): biogenesis of lysosome-related organelles complex 1 subunit 3 [K20186]
BLOC1S5 (117355740): biogenesis of lysosome-related organelles complex 1 subunit 5 isoform X1 [K20187]
BLOC1S6 (117348454): biogenesis of lysosome-related organelles complex 1 subunit 6 [K20188]
DTNBP1 (117353548): dysbindin isoform X1 [K20189]
LAMTOR1 (117362167): ragulator complex protein LAMTOR1 [K20397]
LAMTOR2 (117349927): ragulator complex protein LAMTOR2 [K20398]
LAMTOR4 (117350556): ragulator complex protein LAMTOR4 [K20399]
DEPTOR (117355082): DEP domain-containing mTOR-interacting protein isoform X1 [K20402]
117368826: DEP domain-containing mTOR-interacting protein-like isoform X1 [K20402]
TTI1 (117369070): TELO2-interacting protein 1 [K20403]
OSBP (117348630): oxysterol-binding protein 1 [K20456]
OSBPL3 (117354050): oxysterol-binding protein-related protein 3 isoform X3 [K20463]
OSBPL6 (117361454): oxysterol-binding protein-related protein 6 isoform X1 [K20463]
OSBPL5 (117352276): oxysterol-binding protein-related protein 5 [K20464]
KXD1 (117365077): kxDL motif-containing protein 1 [K20818]
BORCS5 (117363816): BLOC-1-related complex subunit 5 isoform X1 [K20819]
BORCS6 (117351151): BLOC-1-related complex subunit 6 [K20820]
BORCS7 (117358876): BLOC-1-related complex subunit 7 [K20821]
BORCS8 (117364808): BLOC-1-related complex subunit 8 isoform X1 [K20822]
SLC11A2 (117356536): natural resistance-associated macrophage protein 2 isoform X1 [K21398]
FIG4 (117356628): phosphatidylinositol 3,5-bisphosphate 5-phosphatase [K22913; EC 3.1.3.-]
PLEKHM1 (117347379): pleckstrin homology domain-containing family M member 1 [K23282]
OSTM1 (117356981): osteopetrosis-associated transmembrane protein 1 isoform X1 [K23863]
DMXL2 (117348100): dmX-like protein 2 isoform X1 [K24155]
DMXL1 (117352552): dmX-like protein 1 isoform X1 [K24155]
ROGDI (117369185): protein rogdi [K24628]
WDR7 (117355399): WD repeat-containing protein 7 isoform X2 [K24738]
NCOA7 (117356612): nuclear receptor coactivator 7 isoform X1 [K25442]
LYSET (117364185): lysosomal enzyme trafficking factor isoform X1 [K26747]
GPR155 (117361192): lysosomal cholesterol signaling protein isoform X1 [K28455]
LAMP5 (117357282): lysosome-associated membrane glycoprotein 5 [K28774]
